FMN biosynthesis in Arthrobacter globiformis NBRC 12137

Class: Cofactor biosynthesis. Proteins placed by automatic annotation (unreviewed entries).

Sub-pathway: FMN from riboflavin (ATP route)
Step 1 of 1: riboflavin kinase (EC 2.7.1.26); FAD synthase (EC 2.7.7.2). Genes: ribF (ARGLB_016_00810, H0QIB8)
  riboflavin + ATP = FMN + ADP + H(+) [RHEA:14357]
  FMN + ATP + H(+) = FAD + diphosphate [RHEA:17237]
